L-valine degradation in Brucella microti CCM 4915

Class: Amino-acid degradation. Proteins placed by automatic annotation (unreviewed entries).

Member: 3-hydroxyisobutyrate dehydrogenase (EC 1.1.1.31). Genes: mmsB (BMI_I1327, C7LCR1)
  3-hydroxy-2-methylpropanoate + NAD(+) = 2-methyl-3-oxopropanoate + NADH + H(+) [RHEA:17681]
